Organism: Brochothrix thermosphacta. Proteins placed by automatic annotation (unreviewed entries).

Sub-pathway: XMP from IMP
Step 1 of 1: IMP dehydrogenase (EC 1.1.1.205). Genes: guaB (CNY62_05975, A0A1D2KFH5)
  IMP + NAD(+) + H2O = XMP + NADH + H(+) [RHEA:11708]

Pathway: XMP biosynthesis via de novo pathway (purine metabolism) in Brochothrix thermosphacta.
